Inorganic Ion Transport and Metabolism in Acinetobacter parvus DSM 16617 CIP 108168
Subsystem of EMBL GEMs Acinetobacter parvus DSM 16617 CIP 108168, a genome-scale metabolic model of Acinetobacter parvus DSM 16617 CIP 108168. It holds 33 reactions and 21 genes.
The model file names no subsystems; reactions are grouped by the subsystem or pathway that their identifiers have in BiGG, VMH, KEGG or MetaCyc, so a group may be only a fragment of its pathway.

1. Calcium / sodium antiporter (1:1) (CAt6pp)
   Calcium [cytosol] + Sodium [periplasm] <-> Sodium [cytosol] + Calcium [periplasm]

2. Chloride transport out via proton antiport (2:1) (periplasm) (CLt3_2pp)
   H+ [cytosol] + 2 Chloride [periplasm] -> 2 Chloride [cytosol] + H+ [periplasm]

3. Cuprous Oxidase (Cu+1) (CU1Opp), EC 1.16.3
   4 Cu+ + 4 H+ + O2 -> 4 Cu2+ + 2 H2O  (periplasm)
   Genes: WP_010589213.1

4. Copper transport in via permease (no H+) (CU2tpp)
   Cu2+ [periplasm] -> Cu2+ [cytosol]

5. FMNH2-dependent monooxygenase (FDMO), EC 1.14.14.5
   Reduced FMN + Isethionic acid + O2 -> FMN + Glycolaldehyde + H+ + H2O + Sulfite  (cytosol)
   Genes: ssuD or ssuD

6. FMNH2-dependent monooxygenase (methanesulfonate) (FDMO2), EC 1.14.14.5
   Reduced FMN + Methanesulfonate + O2 -> Formaldehyde + FMN + H+ + H2O + Sulfite  (cytosol)
   Genes: ssuD or ssuD

7. FMNH2-dependent monooxygenase (ethanesulfonate) (FDMO3)
   Ethanesulfonate + Reduced FMN + O2 -> Acetaldehyde + FMN + H+ + H2O + Sulfite  (cytosol)
   Genes: ssuD or ssuD

8. FMNH2-dependent monooxygenase (butanesulfonate) (FDMO4), EC 1.14.14.5
   Butanesulfonate + Reduced FMN + O2 -> Butanal + FMN + H+ + H2O + Sulfite  (cytosol)
   Genes: ssuD or ssuD

9. FMNH2-dependent monooxygenase (sulfoacetate) (FDMO6)
   Reduced FMN + O2 + Sulfoacetate -> FMN + Glyoxylate + H+ + H2O + Sulfite  (cytosol)
   Genes: ssuD or ssuD

10. Iron (II) transport via ABC system (periplasm) (FE2abcpp)
   ATP [cytosol] + H2O [cytosol] + Fe2+ [periplasm] -> ADP [cytosol] + Fe2+ [cytosol] + H+ [cytosol] + Phosphate [cytosol]
   Genes: era

11. Fe-enterobactin transport via ABC system (periplasm) (FEENTERabcpp), EC 3.6.3.34
   ATP [cytosol] + H2O [cytosol] + Fe-enterobactin [periplasm] -> ADP [cytosol] + Fe-enterobactin [cytosol] + H+ [cytosol] + Phosphate [cytosol]

12. Fe-enterobactin reduction (Fe(III)-unloading) (FEENTERR1)
   FADH2 + 2 Fe-enterobactin -> 2 Enterochelin + FAD + 2 Fe2+ + 2 H+  (cytosol)

13. Enterochelin transport (secretion periplasm) (FEENTERtex)
   Enterochelin [periplasm] + H+ [periplasm] -> H+ [cytosol] + Enterochelin [extracellular space]

14. Ferroxidase (FEROpp), EC 1.16.3.1
   4 Fe2+ + 4 H+ + O2 -> 4 Fe3+ + 2 H2O  (periplasm)
   Genes: WP_010589213.1

15. Magnesium (+2) transport in via diffusion (MG2tpp)
   Magnesium [periplasm] -> Magnesium [cytosol]
   Genes: ACFPRF_RS05390

16. Manganese (Mn+2) transport out via proton antiport (periplasm) (MN2t3pp)
   Mn2+ [cytosol] + H+ [periplasm] -> H+ [cytosol] + Mn2+ [periplasm]
   Genes: ACFPRF_RS11000

17. Molybdate transport via ABC system (periplasm) (MOBDabcpp), EC 3.6.3.29
   ATP [cytosol] + H2O [cytosol] + Molybdate [periplasm] -> ADP [cytosol] + H+ [cytosol] + Molybdate [cytosol] + Phosphate [cytosol]
   Genes: (ACFPRF_RS13985 and modB and modA) or (ACFPRF_RS02295 and cysT and cysW and ACFPRF_RS02315)

18. Ammonia reversible transport (periplasm) (NH4tpp)
   Ammonium [periplasm] <-> Ammonium [cytosol]
   Genes: ACFPRF_RS08055 (can also be spontaneous)

19. NO transport (diffusion) (NOtpp)
   Nitric oxide [periplasm] <-> Nitric oxide [cytosol]
   Genes: none (spontaneous)

20. O2 transport via diffusion (periplasm) (O2tpp)
   O2 [periplasm] <-> O2 [cytosol]
   Genes: none (spontaneous)

21. Phosphate reversible transport via symport (periplasm) (PIt2rpp)
   H+ [periplasm] + Phosphate [periplasm] <-> H+ [cytosol] + Phosphate [cytosol]
   Genes: ACFPRF_RS02645

22. Sulfate transport via ABC system (periplasm) (SULabcpp), EC 3.6.3.25
   ATP [cytosol] + H2O [cytosol] + Sulfate [periplasm] -> ADP [cytosol] + H+ [cytosol] + Phosphate [cytosol] + Sulfate [cytosol]
   Genes: (ACFPRF_RS13985 and modB and modA) or (ACFPRF_RS02295 and cysT and cysW and ACFPRF_RS02315)

23. Thiosulfate transport via ABC system (periplasm) (TSULabcpp), EC 3.6.3.25
   ATP [cytosol] + H2O [cytosol] + Thiosulfate [periplasm] -> ADP [cytosol] + H+ [cytosol] + Phosphate [cytosol] + Thiosulfate [cytosol]
   Genes: ACFPRF_RS02295 and cysT and cysW and ACFPRF_RS02315

24. Cadmium (Cd+2) transport out via proton antiport (periplasm) (CD2t3pp)
   Cadmium [cytosol] + H+ [periplasm] -> H+ [cytosol] + Cadmium [periplasm]
   Genes: ACFPRF_RS11000

25. Cadmium (+2) transport in via permease (no H+) (CD2tpp)
   Cadmium [periplasm] -> Cadmium [cytosol]

26. Cobalt (Co+2) transport out via proton antiport (periplasm) (COBALT2t3pp)
   Co2+ [cytosol] + H+ [periplasm] -> H+ [cytosol] + Co2+ [periplasm]
   Genes: ACFPRF_RS11000

27. Cobalt transport in via permease (no H+) (COBALT2tpp)
   Co2+ [periplasm] -> Co2+ [cytosol]
   Genes: ACFPRF_RS05390

28. Potassium transport in via proton symport (periplasm) (Kt2pp)
   H+ [periplasm] + Potassium [periplasm] -> H+ [cytosol] + Potassium [cytosol]
   Genes: ACFPRF_RS06135

29. Potassium transport out via proton antiport (periplasm) (Kt3pp)
   Potassium [cytosol] + H+ [periplasm] -> H+ [cytosol] + Potassium [periplasm]
   Genes: ACFPRF_RS09145 or ACFPRF_RS08750 or ACFPRF_RS12685

30. Nickle (Ni+2) transport out via proton antiport (periplasm) (NI2t3pp)
   Nickel [cytosol] + H+ [periplasm] -> H+ [cytosol] + Nickel [periplasm]
   Genes: ACFPRF_RS11000

31. Nickel (+2) transport in via permease (no H+) (NI2tpp)
   Nickel [periplasm] -> Nickel [cytosol]
   Genes: ACFPRF_RS05390

32. Zinc (Zn+2) transport out via proton antiport (periplasm) (ZN2t3pp)
   Zinc [cytosol] + H+ [periplasm] -> H+ [cytosol] + Zinc [periplasm]
   Genes: ACFPRF_RS11000

33. Zinc (Zn+2) transport via ABC system (periplasm) (ZNabcpp), EC 3.6.3.5
   ATP [cytosol] + H2O [cytosol] + Zinc [periplasm] -> ADP [cytosol] + H+ [cytosol] + Phosphate [cytosol] + Zinc [cytosol]
   Genes: ACFPRF_RS07730 and znuB and znuC

Genes: ACFPRF_RS11000, ACFPRF_RS05390, WP_010589213.1, ssuD, era, ACFPRF_RS06135, ACFPRF_RS09145, ACFPRF_RS08750, ACFPRF_RS12685, ACFPRF_RS13985, modB, modA, ACFPRF_RS02295, cysT, cysW, ACFPRF_RS02315, ACFPRF_RS08055, ACFPRF_RS02645, ACFPRF_RS07730, znuB, znuC